A KEGG organism pathway
Organism: Jannaschia ovalis (Prokaryotes > Bacteria > Alphaproteobacteria > Jannaschia)
Projected from a reference pathway through KEGG orthologs, so not all of it need apply to this organism.
Only part of this genome's gene assignments is listed here.

Reactions:
* (S)-3-Hydroxyhexadecanoyl-CoA <=> 3-Oxopalmitoyl-CoA. (S)-3-Hydroxyhexadecanoyl-CoA + NAD+ <=> 3-Oxopalmitoyl-CoA + NADH + H+ (R04737, EC 1.1.1.35). Catalysed by 3-hydroxyacyl-CoA dehydrogenase: P8627_09500.
* (S)-3-Hydroxytetradecanoyl-CoA <=> 3-Oxotetradecanoyl-CoA. (S)-3-Hydroxytetradecanoyl-CoA + NAD+ <=> 3-Oxotetradecanoyl-CoA + NADH (R04739, EC 1.1.1.35). Catalysed by 3-hydroxyacyl-CoA dehydrogenase: P8627_09500.
* (S)-3-Hydroxydodecanoyl-CoA <=> 3-Oxododecanoyl-CoA. (S)-3-Hydroxydodecanoyl-CoA + NAD+ <=> 3-Oxododecanoyl-CoA + NADH + H+ (R04741, EC 1.1.1.35). Catalysed by 3-hydroxyacyl-CoA dehydrogenase: P8627_09500.
* (S)-Hydroxydecanoyl-CoA <=> 3-Oxodecanoyl-CoA. (S)-Hydroxydecanoyl-CoA + NAD+ <=> 3-Oxodecanoyl-CoA + NADH + H+ (R04743, EC 1.1.1.35). Catalysed by 3-hydroxyacyl-CoA dehydrogenase: P8627_09500.
* (S)-3-Hydroxyoctanoyl-CoA <=> 3-Oxooctanoyl-CoA. (S)-3-Hydroxyoctanoyl-CoA + NAD+ <=> 3-Oxooctanoyl-CoA + NADH + H+ (R04745, EC 1.1.1.35). Catalysed by 3-hydroxyacyl-CoA dehydrogenase: P8627_09500.
* (S)-Hydroxyhexanoyl-CoA <=> 3-Oxohexanoyl-CoA. (S)-Hydroxyhexanoyl-CoA + NAD+ <=> 3-Oxohexanoyl-CoA + NADH + H+ (R04748, EC 1.1.1.35). Catalysed by 3-hydroxyacyl-CoA dehydrogenase: P8627_09500.
* 3-Oxohexanoyl-CoA <=> Butanoyl-CoA + Acetyl-CoA. Acetyl-CoA + Butanoyl-CoA <=> CoA + 3-Oxohexanoyl-CoA (R01177, EC 2.3.1.9). Catalysed by acetyl-CoA C-acetyltransferase: P8627_04645.
* (S)-3-Hydroxybutanoyl-CoA <=> Acetoacetyl-CoA. (S)-3-Hydroxybutanoyl-CoA + NAD+ <=> Acetoacetyl-CoA + NADH + H+ (R01975, EC 1.1.1.35). Catalysed by 3-hydroxyacyl-CoA dehydrogenase: P8627_09500.
* Acetoacetyl-CoA <=> Acetyl-CoA. 2 Acetyl-CoA <=> CoA + Acetoacetyl-CoA (R00238, EC 2.3.1.9). Catalysed by acetyl-CoA C-acetyltransferase: P8627_04645.
* Primary alcohol <=> Aldehyde. Primary alcohol + NAD+ <=> Aldehyde + NADH + H+ (R00623, EC 1.1.1.1). Catalysed by S-(hydroxymethyl)glutathione dehydrogenase / alcohol dehydrogenase: P8627_09050.
* Aldehyde <=> Fatty acid. Aldehyde + NAD+ + H2O <=> Fatty acid + NADH + H+ (R00631, EC 1.2.1.3). Catalysed by aldehyde dehydrogenase (NAD+): P8627_04640.

The pathway described above: Fatty acid degradation - Jannaschia ovalis
KEGG pathway jov00071
Class: Metabolism > Lipid metabolism

Modules complete in this genome:
* beta-Oxidation (M00087)
